Organism: Providencia rustigianii DSM 4541
Category: Metabolite Pathway / Metabolic
Propagated by homology from SMP0002073

Summary
The pathway begins with the introduction of deoxycytidine into the cytosol, either through a nupG symporter or a nupC symporter. Once inside it is deaminated when reacting with a water molecule, a hydrogen ion and a deoxycytidine deaminase resulting in the release of an ammonium and a deoxyuridine. Deoxyuridine can also be imported through a nupG symporter or a nupC symporter. Deoxyuridine can react with an ATP through a deoxyuridine kinase resulting in the release of a ADP , a hydrogen ion and a dUMP. Deoxyuridine can also react with a phosphate through a uracil phosphorylase resulting in the release of a uracil and a deoxy-alpha-D-ribose 1-phosphate. This compound in turn reacts with a thymine through a thymidine phosphorylase resulting in the release of a phosphate and a thymidine. Thymidine in turn reacts with an ATP through a thymidine kinase resulting in a release of an ADP, a hydrogen ion and a dTMP

Reactions among these elements
1. Deoxycytidine + Water + Hydrogen Ion => Ammonium + Deoxyuridine; enzyme: cytidine deaminase

Compounds and other labels in the diagram
5-Thymidylic acid; Ammonium; Deoxycytidine; Deoxyribose 1-phosphate; Deoxyuridine; Magnesium; Protein; Thymidine; Thymine; Uracil

Pathway: Salvage Pathways of Pyrimidine Deoxyribonucleotides (SMP0479463)